L-proline biosynthesis in Tenacibaculum soleae

Class: Amino-acid biosynthesis. Proteins placed by automatic annotation (unreviewed entries).

Sub-pathway: L-proline from L-glutamate 5-semialdehyde
Step 1 of 1: pyrroline-5-carboxylate reductase (EC 1.5.1.2). Genes: proC (BA195_09740, A0A1B9XY17)
  L-proline + NAD(+) = (S)-1-pyrroline-5-carboxylate + NADH + 2 H(+) [RHEA:14105]
  L-proline + NADP(+) = (S)-1-pyrroline-5-carboxylate + NADPH + 2 H(+) [RHEA:14109]

Not placed at a step:
Other members. Genes: BA195_11010 (A0A1B9XXA0)
